One subsystem of Path2Models BMID000000140301, a genome-scale metabolic model of Borrelia recurrentis (strain A1): 12 reactions and 9 genes.
The model assigns no subsystems; reactions are grouped by the KEGG pathway of their KEGG reaction, so a group may be only a fragment of its pathway. Arrows are two-way because the pipeline did not curate directions.

1. Acetyl-CoA:acetyl-CoA C-acetyltransferase, EC 2.3.1.16, 2.3.1.9
   CoA + acetoacetyl-CoA(4-) ⇌ 2 acetyl-CoA(4-)  (intracellular)
   Genes: BRE_111

2. acetyl-CoA:phosphate acetyltransferase, EC 2.3.1.8
   CoA + acetyl phosphate(2-) ⇌ acetyl-CoA(4-) + phosphate  (intracellular)
   Genes: BRE_593 or MetaCyc_GJIA_593_MONOMER

3. pyruvate:ferredoxin 2-oxidoreductase (CoA-acetylating), EC 1.2.7.-, 1.2.7.1
   H(+) + CO(2) + reduced ferredoxin + acetyl-CoA(4-) ⇌ CoA + oxidized ferredoxin + pyruvate  (intracellular)

4. ATP:pyruvate,water phosphotransferase, EC 2.7.9.2
   H2O + pyruvate + ATP ⇌ 2 H(+) + AMP + phosphoenolpyruvate + phosphate  (intracellular)
   Genes: BRE_351

5. ATP:acetate phosphotransferase, EC 2.7.2.1, 2.7.2.15
   acetyl phosphate(2-) + ADP ⇌ acetate + ATP  (intracellular)
   Genes: BRE_629 or MetaCyc_GJIA_629_MONOMER

6. 5,10-methylenetetrahydrofolate:NADP+ oxidoreductase, EC 1.5.1.5
   (6R)-5,10-methylenetetrahydrofolate + NADP(+) ⇌ (6R)-5,10-methenyltetrahydrofolate + NADPH  (intracellular)
   Genes: BRE_30 or MetaCyc_GJIA_30_MONOMER

7. 5,10-Methenyltetrahydrofolate 5-hydrolase (decyclizing), EC 3.5.4.9, 6.3.4.3
   H2O + (6R)-5,10-methenyltetrahydrofolate ⇌ H(+) + 10-formyltetrahydrofolate(2-)  (intracellular)
   Genes: BRE_30 or MetaCyc_GJIA_30_MONOMER

8. Formate:tetrahydrofolate ligase (ADP-forming), EC 3.5.4.9, 6.3.4.3
   ATP + formate + (6S)-5,6,7,8-tetrahydrofolate ⇌ 10-formyltetrahydrofolate(2-) + ADP + phosphate  (intracellular)

9. (S)-malate:NAD+ oxidoreductase, EC 1.1.1.299, 1.1.1.37, 1.1.1.38
   H(+) + NADH(2-) + oxaloacetate ⇌ NAD(+) + (S)-malate  (intracellular)
   Genes: MetaCyc_GJIA_89_MONOMER

10. (S)-malate hydro-lyase (fumarate-forming), EC 4.2.1.2
   H2O + fumarate(2-) ⇌ (S)-malate  (intracellular)

11. 5-methyltetrahydrofolate:NAD+ oxidoreductase, EC 1.5.1.20
   H(+) + NADH(2-) + (6R)-5,10-methylenetetrahydrofolate ⇌ 5-methyltetrahydrofolate(2-) + NAD(+)  (intracellular)

12. citrate hydro-lyase (cis-aconitate-forming), EC 4.2.1.3, 4.2.1.4
   H2O + cis-aconitate(3-) ⇌ citrate  (intracellular)

Genes: BRE_111, BRE_593, MetaCyc_GJIA_593_MONOMER, BRE_629, MetaCyc_GJIA_629_MONOMER, BRE_30, MetaCyc_GJIA_30_MONOMER, BRE_351, MetaCyc_GJIA_89_MONOMER

Subsystem: Carbon fixation pathways in prokaryotes